GBX1: predicted functional interactions
Reactome functional interaction network. Organism: Homo sapiens.

- GBX1 has a predicted functional interaction (classifier score) with HMX3 (0.89), HOXC12 (0.89), HOXC9 (0.93), HOXD12 (0.89), ISX (0.89), NKX6-3 (0.89), RAX2 (0.89).